Tetrahydrobiopterin biosynthesis in Propithecus coquereli

Class: Cofactor biosynthesis. Proteins placed by automatic annotation (unreviewed entries).

Sub-pathway: tetrahydrobiopterin from 7,8-dihydroneopterin triphosphate
Step 1 of 3: 6-pyruvoyltetrahydropterin synthase (EC 4.2.3.12). Genes: ENSPCOG00000024186.1 (A0A2K6GCU9)
  7,8-dihydroneopterin 3'-triphosphate = 6-pyruvoyl-5,6,7,8-tetrahydropterin + triphosphate + H(+) [RHEA:22048]

Not placed at a step:
Other members. Genes: ENSPCOG00000024186.1 (A0A2K6GCV4)
